Agmatine biosynthesis in Juglans regia

Class: Amine and polyamine biosynthesis. Proteins placed by automatic annotation (unreviewed entries).

Sub-pathway: agmatine from L-arginine
Step 1 of 1: arginine decarboxylase (EC 4.1.1.19). Genes: LOC108986969 (A0A2I4E7F9), LOC109006541 (A0A2I4GC07)
  L-arginine + H(+) = agmatine + CO2 [RHEA:17641]
